AGORA2 Haemophilus parainfluenzae HK2019: Thiamine metabolism
Organism: Haemophilus parainfluenzae HK2019
9 reactions and 12 genes.
Reactions are grouped by the subsystem they have in other AGORA2 strains.

reaction | equation | compartment | EC | gene rule | PMID
THII: tRNA uracil 4-sulfurtransferase | Adenylyl-[ThiS protein] + S-sulfanylcysteine-[IscS protein] + NADPH <=> AMP + HS-[IscS protein] + NADP+ + Thiocarboxy-[ThiS protein] | cytoplasm | - | 1095746.3.383_20.peg | -
THZPSN: thiazole phosphate synthesis | ATP + L-cysteine + 1-deoxy-D-xylulose 5-phosphate + L-tyrosine => 4-Hydroxy-benzyl alcohol + 4-Methyl-5-(2-phosphoethyl)-thiazole + L-alanine + AMP + CO2 + H2O + H+ + Diphosphate | cytoplasm | - | I6H57_RS03690 and unknown genes | -
TMPPP: thiamine-phosphate diphosphorylase | 2-Methyl-4-amino-5-hydroxymethylpyrimidine diphosphate + 4-Methyl-5-(2-phosphoethyl)-thiazole + H+ => Diphosphate + Thiamin monophosphate | cytoplasm | 2.5.1.3 | HMPREF1119_RS00145 | -
TMPK: thiamine-phosphate kinase | ATP + Thiamin monophosphate => ADP + Thiamine diphosphate | cytoplasm | 2.7.4.16 | HMPREF1119_RS07420 or WP_005699049.1 | -
TMPPP_1: Thiamine-phosphate diphosphorylase | 2-Methyl-4-amino-5-hydroxymethylpyrimidine diphosphate + 4-Methyl-5-[2-(phosphonooxy)ethyl]-1,3-thiazole-2-carboxylate + 2 H+ <=> CO2 + Diphosphate + Thiamin monophosphate | cytoplasm | - | 1095746.3.1983_5.peg | -
TMN: thiaminase | H2O + Thiamin => 4-Amino-5-hydroxymethyl-2-methylpyrimidine + 4-Methyl-5-(2-hydroxyethyl)-thiazole + H+ | cytoplasm | 3.5.99.2 | HMPREF1119_RS01540 or WP_005698425.1 | -
HMPK1: hydroxymethylpyrimidine kinase (ATP) | 4-Amino-5-hydroxymethyl-2-methylpyrimidine + ATP => 4-Amino-2-methyl-5-phosphomethylpyrimidine + ADP + H+ | cytoplasm | 2.7.1.49 | HMPREF1119_RS00150 | -
PMPK: phosphomethylpyrimidine kinase | 4-Amino-2-methyl-5-phosphomethylpyrimidine + ATP => 2-Methyl-4-amino-5-hydroxymethylpyrimidine diphosphate + ADP | cytoplasm | 2.7.4.7 | 1095746.3.1982_18.peg | -
HETZK: hydroxyethylthiazole kinase | 4-Methyl-5-(2-hydroxyethyl)-thiazole + ATP => 4-Methyl-5-(2-phosphoethyl)-thiazole + ADP + H+ | cytoplasm | 2.7.1.50 | WP_005697397.1 or HMPREF1119_RS00155 | -

Genes: WP_005697397.1, HMPREF1119_RS00155, HMPREF1119_RS00150, 1095746.3.1982_18.peg, 1095746.3.383_20.peg, I6H57_RS03690, HMPREF1119_RS01540, WP_005698425.1, HMPREF1119_RS07420, WP_005699049.1, HMPREF1119_RS00145, 1095746.3.1983_5.peg